FMN biosynthesis in Streptomyces azureus

Class: Cofactor biosynthesis. Proteins placed by automatic annotation (unreviewed entries).

Sub-pathway: FMN from riboflavin (ATP route)
Step 1 of 1: riboflavin kinase (EC 2.7.1.26); FAD synthase (EC 2.7.7.2). Genes: SAZU_3779 (A0A0K8PND0)
  riboflavin + ATP = FMN + ADP + H(+) [RHEA:14357]
  FMN + ATP + H(+) = FAD + diphosphate [RHEA:17237]
